Root structure development

Organism: Phoenix dactylifera
Source: Plant Reactome R-PDA-9640032; GO: root development (GO:0048364)

Inferred computationally, by protein orthology, from the curated rice pathway; names of forms and residue numbers follow that pathway's proteins.

Part of: Vegetative structure development
Child pathways:
- Development of root hair
- Primary root development
- Crown root development
- Lateral root development
- Root elongation

Genes (sub-pathways included) (60): PDK_30s1009171g003, PDK_30s1048131g002, PDK_30s1053181g001, PDK_30s1069501g007, PDK_30s1070441g009, PDK_30s1092821g001, PDK_30s1105451g001, PDK_30s1117761g001, PDK_30s1146311g006, PDK_30s1148591g001, PDK_30s1150791g009, PDK_30s1160841g001, PDK_30s1179991g003, PDK_30s1185041g003, PDK_30s1190961g001, PDK_30s1195831g003, PDK_30s1206271g001, PDK_30s65509650g011, PDK_30s65509691g003, PDK_30s665862g001, PDK_30s668531g001, PDK_30s669671g003, PDK_30s671251g016, PDK_30s671321g002, PDK_30s672151g005, PDK_30s676701g007, PDK_30s677021g002, PDK_30s690711g001, PDK_30s695731g001, PDK_30s699591g001, PDK_30s700121g002, PDK_30s705791g008, PDK_30s723411g001, PDK_30s750961g001, PDK_30s757841g005, PDK_30s765911g009, PDK_30s766981g001, PDK_30s771891g001, PDK_30s774701g001, PDK_30s787781g003, PDK_30s799101g001, PDK_30s803071g001, PDK_30s805851g002, PDK_30s821841g003, PDK_30s821841g004, PDK_30s833341g005, PDK_30s841991g001, PDK_30s851611g003, PDK_30s858871g002, PDK_30s861931g001, PDK_30s863331g003, PDK_30s866101g005, PDK_30s868201g004, PDK_30s889331g003, PDK_30s901491g002, PDK_30s912181g003, PDK_30s945081g004, PDK_30s960401g001, PDK_30s989601g005, PDK_30s999681g004